Pathway: Glyoxylate and dicarboxylate metabolism - Vidua chalybeata (village indigobird)
KEGG pathway vcha00630
Organism: Vidua chalybeata (village indigobird) (Eukaryotes > Animals > Birds > Passeriformes)
Genes are placed on KEGG's reference pathway by orthology. The organism may not use every step.
Only part of this genome's gene assignments is listed here.
Class: Metabolism > Carbohydrate metabolism

## Photorespiration (module M00532, partly present)
1. D-Ribulose 1,5-bisphosphate => 2-Phosphoglycolate + 3-Phospho-D-glycerate. Reaction R03140.
2. 2-Phosphoglycolate => Glycolate. 2-Phosphoglycolate + H2O <=> Glycolate + Orthophosphate (R01334, EC 3.1.3.18). Catalysed by phosphoglycolate phosphatase: PGP (128796213).
3. Glycolate + Oxygen <=> Glyoxylate + Hydrogen peroxide (R00475, EC 1.1.3.15). Catalysed by (S)-2-hydroxy-acid oxidase: HAO2 (128784687), HAO1 (128786300).
4. Hydrogen peroxide => Oxygen. 2 Hydrogen peroxide <=> Oxygen + 2 H2O (R00009, EC 1.11.1.6). Catalysed by catalase: CAT (128789161).
5. From the product of step 3: Glyoxylate + L-Glutamate => 2-Oxoglutarate + Glycine. Glycine + 2-Oxoglutarate <=> Glyoxylate + L-Glutamate (R00372, EC 2.6.1.44). Catalysed by alanine-glyoxylate transaminase / (R)-3-amino-2-methylpropionate-pyruvate transaminase: AGXT2 (128781981); alanine-glyoxylate transaminase / serine-glyoxylate transaminase / serine-pyruvate transaminase: AGXT (128792853).
Alternative to step 5: Glyoxylate => Glycine. L-Alanine + Glyoxylate <=> Pyruvate + Glycine (R00369, EC 2.6.1.44). Catalysed by alanine-glyoxylate transaminase / (R)-3-amino-2-methylpropionate-pyruvate transaminase: AGXT2; alanine-glyoxylate transaminase / serine-glyoxylate transaminase / serine-pyruvate transaminase: AGXT.
6. Glycine => L-Serine. Reaction R00945.
7. L-Serine + Glyoxylate <=> Hydroxypyruvate + Glycine (R00588, EC 2.6.1.45). Catalysed by alanine-glyoxylate transaminase / serine-glyoxylate transaminase / serine-pyruvate transaminase: AGXT.
8. Hydroxypyruvate => D-Glycerate. D-Glycerate + NAD+ <=> Hydroxypyruvate + NADH + H+ (R01388, EC 1.1.1.81). Catalysed by glyoxylate/hydroxypyruvate reductase: GRHPR (128782445). Alternatively: D-Glycerate + NADP+ <=> Hydroxypyruvate + NADPH + H+ (R01392, EC 1.1.1.79, 1.1.1.81). Catalysed by glyoxylate/hydroxypyruvate reductase: GRHPR.
9. D-Glycerate => 3-Phospho-D-glycerate. Reaction R01514.
10. From the product of step 7: Glycine => Ammonia. Glycine + Tetrahydrofolate + NAD+ <=> 5,10-Methylenetetrahydrofolate + Ammonia + CO2 + NADH + H+ (R01221, EC 1.4.1.27). Catalysed by dihydrolipoyl dehydrogenase: DLD (128788346); glycine cleavage system T protein (aminomethyltransferase): AMT (128793963); glycine cleavage system H protein: GCSH (128793341).

## Propanoyl-CoA metabolism, propanoyl-CoA => succinyl-CoA (module M00741, partly present)
1. Propanoyl-CoA => (S)-Methylmalonyl-CoA. ATP + Propanoyl-CoA + HCO3- <=> ADP + Orthophosphate + (S)-Methylmalonyl-CoA (R01859, EC 6.4.1.3). Catalysed by propionyl-CoA carboxylase alpha subunit: PCCA (128783029); propionyl-CoA carboxylase beta subunit: PCCB (128793175).
2. (S)-Methylmalonyl-CoA => (R)-Methylmalonyl-CoA. Reaction R02765.
3. (R)-Methylmalonyl-CoA <=> Succinyl-CoA (R00833, EC 5.4.99.2). Catalysed by methylmalonyl-CoA mutase: MMUT (128784909).

## Further reactions
Acetyl-CoA => Acetoacetyl-CoA. 2 Acetyl-CoA <=> CoA + Acetoacetyl-CoA (R00238, EC 2.3.1.9). Catalysed by acetyl-CoA C-acetyltransferase: ACAT1 (128782233), ACAT2 (128785496).
Citrate <=> cis-Aconitate. Citrate <=> cis-Aconitate + H2O (R01325, EC 4.2.1.3). Catalysed by aconitate hydratase: ACO2 (128787918), ACO1 (128802500).
cis-Aconitate <=> Isocitrate. Isocitrate <=> cis-Aconitate + H2O (R01900, EC 4.2.1.3). Catalysed by aconitate hydratase: ACO2, ACO1.
(S)-Malate <=> Oxaloacetate. (S)-Malate + NAD+ <=> Oxaloacetate + NADH + H+ (R00342, EC 1.1.1.37). Catalysed by malate dehydrogenase: MDH1 (128785906); malate dehydrogenase: MDH2 (128797898).
Glycolate <=> Glyoxylate. Glycolate + NADP+ <=> Glyoxylate + NADPH + H+ (R00465, EC 1.1.1.79). Catalysed by glyoxylate/hydroxypyruvate reductase: GRHPR.
L-Glutamate => L-Glutamine. ATP + L-Glutamate + Ammonia <=> ADP + Orthophosphate + L-Glutamine (R00253, EC 6.3.1.2). Catalysed by glutamine synthetase: GLUL (128792182).
Hydroxypyruvate <=> 2-Hydroxy-3-oxopropanoate (R01394, EC 5.3.1.22). Catalysed by hydroxypyruvate isomerase: HYI (128792494).
D-Glycerate => 2-Phospho-D-glycerate. D-Glycerate + ATP <=> 2-Phospho-D-glycerate + ADP (R08572, EC 2.7.1.165). Catalysed by glycerate 2-kinase: GLYCTK (128793992).
Acetate => Acetyl-CoA. ATP + Acetate + CoA <=> AMP + Diphosphate + Acetyl-CoA (R00235, EC 6.2.1.1). Catalysed by acetyl-CoA synthetase: ACSS1 (128785547), ACSS2 (128796712).
